AGORA2 Parabacteroides goldsteinii CL02T12C30: Glutamate metabolism
Organism: Parabacteroides goldsteinii CL02T12C30
12 reactions and 22 genes.
Reactions are grouped by the subsystem they have in other AGORA2 strains.

reaction | equation | compartment | EC | gene rule | PMID
D-Glutamate hydro-lyase (cyclizing) | D-Glutamate <-> 5-Oxo-D-proline + H2O | cytoplasm | - | HMPREF1076_RS23510 or K6V26_RS13360 [WP_007658525.1] or K6V26_RS13345 [WP_007658519.1] | -
glutamate racemase | D-Glutamate <-> L-glutamate | cytoplasm | 5.1.1.3 | 999418.3.2757.peg | -
ATP:L-glutamate 1-phosphotransferase | ATP + L-glutamate + H+ <-> ADP + L-Glutamyl 1-phosphate | cytoplasm | - | K6V26_RS11605 [WP_007656041.1] or HMPREF1076_RS16705 | -
Glutamine Synthetase | ATP + L-glutamate + Ammonium -> ADP + L-glutamine + H+ + phosphate | cytoplasm | 6.3.1.2 | 999418.3.1423_18.peg or 999418.3.2605_19.peg or 999418.3.4762_19.peg | -
glutaminase | L-glutamine + H2O -> L-glutamate + Ammonium | cytoplasm | 1.4.1.13, 1.4.7.1, 3.5.1.2, 3.5.1.38, 4.3.3.6, 6.3.4.2, 6.3.5.2, 6.3.5.4, 6.3.5.5 | 999418.3.1029.peg | -
Glutamate Decarboxylase | L-glutamate + H+ -> 4-Aminobutanoate + CO2 | cytoplasm | 4.1.1.15 | HMPREF1076_RS04990 or WP_009860469.1 or K6V26_RS11765 [WP_007655998.1] | -
glutamate dehydrogenase (NAD) | L-glutamate + H2O + NAD+ -> 2-Oxoglutarate + H+ + NADH + Ammonium | cytoplasm | 1.4.1.4 | 999418.3.4171_6.peg or 999418.3.4218_6_8.peg | -
glutamate dehydrogenase (NADP) | L-glutamate + H2O + NADP+ <-> 2-Oxoglutarate + H+ + NADPH + Ammonium | cytoplasm | 1.4.1.4 | 999418.3.4218_6_8.peg | -
L-Glutamate:NADP+ oxidoreductase (transaminating) | 2 L-glutamate + NADP+ <-> 2-Oxoglutarate + L-glutamine + H+ + NADPH | cytoplasm | 1.4.1.13 | (HMPREF1076_RS13615 or HMPREF1076_RS23190) and HMPREF1076_RS23185 | -
glutamate synthase (NADH2) | 2-Oxoglutarate + L-glutamine + H+ + NADH -> 2 L-glutamate + NAD+ | cytoplasm | 1.4.1.13 | 999418.3.2782_2.peg or 999418.3.4750_1.peg or 999418.3.4751_2.peg | -
1-pyrroline-5-carboxylate dehydrogenase | 1-Pyrroline-5-carboxylate + 2 H2O + NAD+ -> L-glutamate + H+ + NADH | cytoplasm | 1.5.1.12 | HMPREF1076_RS10015 | -
1-pyrroline-5-carboxylate dehydrogenase | L-Glutamate 5-semialdehyde + H2O + NAD+ -> L-glutamate + 2 H+ + NADH | cytoplasm | 1.5.1.12 | HMPREF1076_RS10015 | -